Cobalamine/B12 biosynthesis in Paraburkholderia xenovorans LB400

Genome GCF_000013645.1 (Betaproteobacteria); 21 of 24 orthologous groups present.

- CysG, Uroporphyrinogen-III C-methyltransferase (COG0007; EC 2.1.1.107): BXE_RS03855 (WP_011487104.1, 251 aa), BXE_RS11005 (WP_011488368.1, 271 aa), BXE_RS28835 (WP_040125379.1, 256 aa)
- CobF, Precorrin-2 methylase (COG2243; EC 2.1.1.130): BXE_RS30790 (WP_007177442.1, 243 aa)
- CobJ, Precorrin-3B methylase (COG1010; EC 2.1.1.131): BXE_RS30795 (WP_040124656.1, 601 aa)
- CobM, Precorrin-4 methylase (COG2875; EC 2.1.1.133;EC 2.1.1.271): BXE_RS30760 (WP_011492027.1, 241 aa)
- CobK, Precorrin-6x reductase (COG2099; EC 1.3.1.54): BXE_RS30765 (WP_040125305.1, 240 aa)
- CobL, Precorrin-6B methylase 1 (COG2241; EC 2.1.1.132): BXE_RS30775 (WP_011492030.1, 465 aa)
- CobL, Precorrin-6B methylase 2 (COG2242; EC 2.1.1.132): BXE_RS30775 (WP_011492030.1, 465 aa)
- CobH, Precorrin-8X methylmutase CbiC/CobH (COG2082; EC 5.4.99.61): BXE_RS30785 (WP_011492032.1, 208 aa)
- CobB, Cobyrinic acid a,c-diamide synthase (COG1797; EC 6.3.5.9;EC6.3.5.11): BXE_RS28800 (WP_011491647.1, 432 aa)
- CobN, Cobalamin biosynthesis protein CobN, Mg-chelatase (COG1429; EC 6.6.1.2): BXE_RS28845 (WP_011491656.1, 1267 aa)
- CobT2, Cobalamin biosynthesis cobaltochelatase CobT subunit (COG4547; EC 6.6.1.2): BXE_RS30550 (WP_011491980.1, 584 aa), BXE_RS33465 (WP_011492558.1, 574 aa)
- BtuR, ATP:corrinoid adenosyltransferase (COG2109; EC 2.5.1.17): BXE_RS28805 (WP_011491648.1, 201 aa)
- PduO, Cob(II)alamin adenosyltransferase (COG2096; EC 2.5.1.17): BXE_RS02430 (WP_038456974.1, 184 aa)
- CobQ, Cobyric acid synthase (COG1492; EC 6.3.5.10): BXE_RS04650 (WP_049782220.1, 486 aa)
- CbiB, Cobalamin biosynthesis protein CobD/CbiB (COG1270; EC 6.3.1.10): BXE_RS04640 (WP_007175931.1, 311 aa), BXE_RS16900 (WP_011489454.1, 312 aa)
- CobU, Adenosyl cobinamide kinase/adenosyl cobinamide phosphate guanylyltransferase (COG2087; EC 2.7.7.62;EC 2.7.1.156): BXE_RS04645 (WP_011487254.1, 184 aa)
- CobS, Cobalamin synthase CobS (adenosylcobinamide-GDP ribazoletransferase) (COG0368; EC 2.7.8.26): BXE_RS04620 (WP_007175935.1, 258 aa)
- SirB, Sirohydrochlorin ferrochelatase (COG2138; EC 4.99.1.3): BXE_RS03945 (WP_011487121.1, 123 aa)
- CbiG, Cobalt-precorrin 5A hydrolase (COG2073; EC 3.7.1.12): BXE_RS28830 (WP_040124761.1, 148 aa), BXE_RS30795 (WP_040124656.1, 601 aa)
- CbiD, Cobalt-precorrin-5B methyltransferase (COG1903; EC 2.1.1.195): BXE_RS30770 (WP_011492029.1, 372 aa)
- CobT, NaMN:DMB phosphoribosyltransferase (COG2038; EC 2.4.2.21): BXE_RS04615 (WP_007175936.1, 353 aa)
Not found in this genome: CobY (COG2266), CbiK (COG4822), CbiZ (COG1865)
